Peptidoglycan biosynthesis in Edaphosphingomonas fennica

Class: Cell wall biogenesis. Proteins placed by automatic annotation (unreviewed entries).

Member: D-alanine--D-alanine ligase (EC 6.3.2.4). Genes: ddl (CV103_06690, A0A2T4I534)
  2 D-alanine + ATP = D-alanyl-D-alanine + ADP + phosphate + H(+) [RHEA:11224]
Member: UDP-N-acetylmuramate dehydrogenase (EC 1.3.1.98). Genes: murB (CV103_06695, A0A2T4I5B2)
  UDP-N-acetyl-alpha-D-muramate + NADP(+) = UDP-N-acetyl-3-O-(1-carboxyvinyl)-alpha-D-glucosamine + NADPH + H(+) [RHEA:12248]
Member: glutamate racemase (EC 5.1.1.3). Genes: murI (CV103_15520, A0A2T4HRC0)
  L-glutamate = D-glutamate [RHEA:12813]
Member: UDP-N-acetylmuramoyl-L-alanine--D-glutamate ligase (EC 6.3.2.9). Genes: murD (CV103_06720, A0A2T4I5B7)
  UDP-N-acetyl-alpha-D-muramoyl-L-alanine + D-glutamate + ATP = UDP-N-acetyl-alpha-D-muramoyl-L-alanyl-D-glutamate + ADP + phosphate + H(+) [RHEA:16429]
Member: UDP-N-acetylglucosamine 1-carboxyvinyltransferase (EC 2.5.1.7). Genes: murA (CV103_09735, A0A2T4HZY3)
  phosphoenolpyruvate + UDP-N-acetyl-alpha-D-glucosamine = UDP-N-acetyl-3-O-(1-carboxyvinyl)-alpha-D-glucosamine + phosphate [RHEA:18681]
Member: UDP-N-acetylmuramate--L-alanine ligase (EC 6.3.2.8). Genes: murC (CV103_06705, A0A2T4I558)
  UDP-N-acetyl-alpha-D-muramate + L-alanine + ATP = UDP-N-acetyl-alpha-D-muramoyl-L-alanine + ADP + phosphate + H(+) [RHEA:23372]
Member: UDP-N-acetylmuramoyl-L-alanyl-D-glutamate--2,6-diaminopimelate ligase (EC 6.3.2.13). Genes: murE (CV103_06735, A0A2T4I541)
  UDP-N-acetyl-alpha-D-muramoyl-L-alanyl-D-glutamate + meso-2,6-diaminopimelate + ATP = UDP-N-acetyl-alpha-D-muramoyl-L-alanyl-gamma-D-glutamyl-meso-2,6-diaminopimelate + ADP + phosphate + H(+) [RHEA:23676]
Member: peptidoglycan glycosyltransferase (EC 2.4.99.28). Genes: mrdB (CV103_16490, A0A2T4HPV7), mtgA (CV103_16100, A0A2T4HQ05), pbpC (CV103_11325, A0A2T4HXA8), CV103_11450 (A0A2T4HXB6), CV103_07620 (A0A2T4I4Q2), CV103_00620 (A0A2T4I8R2)
  [GlcNAc-(1->4)-Mur2Ac(oyl-L-Ala-gamma-D-Glu-L-Lys-D-Ala-D-Ala)](n)-di-trans,octa-cis-undecaprenyl diphosphate + beta-D-GlcNAc-(1->4)-Mur2Ac(oyl-L-Ala-gamma-D-Glu-L-Lys-D-Ala-D-Ala)-di-trans,octa-cis-undecaprenyl diphosphate = [GlcNAc-(1->4)-Mur2Ac(oyl-L-Ala-gamma-D-Glu-L-Lys-D-Ala-D-Ala)](n+1)-di-trans,octa-cis-undecaprenyl diphosphate + di-trans,octa-cis-undecaprenyl diphosphate + H(+) [RHEA:23708]
Member: UDP-N-acetylmuramoyl-tripeptide--D-alanyl-D-alanine ligase (EC 6.3.2.10). Genes: murF (CV103_06730, A0A2T4I572)
  D-alanyl-D-alanine + UDP-N-acetyl-alpha-D-muramoyl-L-alanyl-gamma-D-glutamyl-meso-2,6-diaminopimelate + ATP = UDP-N-acetyl-alpha-D-muramoyl-L-alanyl-gamma-D-glutamyl-meso-2,6-diaminopimeloyl-D-alanyl-D-alanine + ADP + phosphate + H(+) [RHEA:28374]
Member: phospho-N-acetylmuramoyl-pentapeptide-transferase (EC 2.7.8.13). Genes: mraY (CV103_06725, A0A2T4I533)
  UDP-N-acetyl-alpha-D-muramoyl-L-alanyl-gamma-D-glutamyl-meso-2,6-diaminopimeloyl-D-alanyl-D-alanine + di-trans,octa-cis-undecaprenyl phosphate = di-trans,octa-cis-undecaprenyl diphospho-N-acetyl-alpha-D-muramoyl-L-alanyl-D-glutamyl-meso-2,6-diaminopimeloyl-D-alanyl-D-alanine + UMP [RHEA:28386]
Member: undecaprenyldiphospho-muramoylpentapeptide beta-N-acetylglucosaminyltransferase (EC 2.4.1.227). Genes: murG (CV103_06710, A0A2T4I557)
  di-trans,octa-cis-undecaprenyl diphospho-N-acetyl-alpha-D-muramoyl-L-alanyl-D-glutamyl-meso-2,6-diaminopimeloyl-D-alanyl-D-alanine + UDP-N-acetyl-alpha-D-glucosamine = di-trans,octa-cis-undecaprenyl diphospho-[N-acetyl-alpha-D-glucosaminyl-(1->4)]-N-acetyl-alpha-D-muramoyl-L-alanyl-D-glutamyl-meso-2,6-diaminopimeloyl-D-alanyl-D-alanine + UDP + H(+) [RHEA:31227]
Other members. Genes: CV103_14925 (A0A2T4HRY9), CV103_10325 (A0A2T4HZ83), CV103_10225 (A0A2T4HZC2), CV103_07715 (A0A2T4I4P3), mviN (CV103_05620, A0A2T4I5V7)
